Formation of the Editosome

Organism: Mus musculus
Source: Reactome R-MMU-75094

Inferred computationally, by protein orthology, from the curated human pathway; names of forms and residue numbers follow that pathway's proteins.

Part of: mRNA Editing: C to U Conversion

Steps in order:

(1) Binding of A1CF to stem-looped RNA
Reaction: Stem-looped mRNA + A1CF -> Stem-looped mRNA:ACF complex
Location: nucleoplasm
Where:
  Stem-looped mRNA:ACF complex = complex of Stem-looped mRNA, A1CF
Evidence (PubMed): 15659357
Leads to: step 2

(2) Binding of APOBEC-1 to form editosome
Reaction: Stem-looped mRNA:ACF complex + APOBEC1(APOBEC2,3A,3B,3C,3H,4) -> Editosome for C to U editing
Location: nucleoplasm
Where:
  APOBEC1(APOBEC2,3A,3B,3C,3H,4) = any of APOBEC1(1-236) (Apobec1), Apobec2, APOBEC3H (Apobec3), Apobec4
  Editosome for C to U editing = complex of Stem-looped mRNA:ACF complex, APOBEC1(APOBEC2,3A,3B,3C,3H,4)
Evidence (PubMed): 15659357
Leads on, in another pathway, to: C4 deamination of cytidine (in mRNA Editing: C to U Conversion)

Members (5): A1cf, Apobec1, Apobec2, Apobec3, Apobec4